Pyridoxal 5'-phosphate salvage in Chitinophaga ginsengisoli

Class: Cofactor metabolism. Proteins placed by automatic annotation (unreviewed entries).

Sub-pathway: pyridoxal 5'-phosphate from pyridoxine 5'-phosphate
Step 1 of 1: pyridoxal 5'-phosphate synthase (EC 1.4.3.5). Genes: pdxH (CLV42_101438, A0A2P8GNZ1)
  pyridoxine 5'-phosphate + O2 = pyridoxal 5'-phosphate + H2O2 [RHEA:15149]
  pyridoxamine 5'-phosphate + O2 + H2O = pyridoxal 5'-phosphate + H2O2 + NH4(+) [RHEA:15817]
